Target: Uhrf1
Organism: Rattus norvegicus (translated from human by orthology)
Identifier: Q7TPK1
Protein name: E3 ubiquitin-protein ligase UHRF1

Regulation collected from pathway and interaction resources:
Phosphorylation at Ser95 by Csnk1d [PhosphoSite, SIGNOR; PMID 23297342]
Phosphorylation at Ser648 by Cdk2 [PhosphoSite, REACH; PMID 26727879]